5-phospho-alpha-D-ribose 1-diphosphate biosynthesis in Dichelobacter nodosus VCS1703A

Class: Metabolic intermediate biosynthesis. Proteins placed by automatic annotation (unreviewed entries).

Sub-pathway: 5-phospho-alpha-D-ribose 1-diphosphate from D-ribose 5-phosphate (route I)
Step 1 of 1: ribose-phosphate diphosphokinase (EC 2.7.6.1). Genes: prsA (DNO_0065, A5EWV1)
  D-ribose 5-phosphate + ATP = 5-phospho-alpha-D-ribose 1-diphosphate + AMP + H(+) [RHEA:15609]
